Organism: Paenibacillus endophyticus. Proteins placed by automatic annotation (unreviewed entries).

Sub-pathway: 7,8-diaminononanoate from 8-amino-7-oxononanoate (SAM route)
Step 1 of 1: adenosylmethionine--8-amino-7-oxononanoate transaminase (EC 2.6.1.62). Genes: bioA (FHS16_005965, A0A7W5CEM9)
  (8S)-8-amino-7-oxononanoate + S-adenosyl-L-methionine = S-adenosyl-4-methylsulfanyl-2-oxobutanoate + (7R,8S)-7,8-diammoniononanoate [RHEA:16861]

Sub-pathway: biotin from 7,8-diaminononanoate
Step 1 of 2: dethiobiotin synthase (EC 6.3.3.3). Genes: bioD (FHS16_005966, A0A7W5CEL9)
  (7R,8S)-7,8-diammoniononanoate + CO2 + ATP = (4R,5S)-dethiobiotin + ADP + phosphate + 3 H(+) [RHEA:15805]
  (7R,8S)-8-amino-7-(carboxyamino)nonanoate + ATP = (4R,5S)-dethiobiotin + ADP + phosphate + H(+) [RHEA:63684]
Step 2 of 2: biotin synthase (EC 2.8.1.6). Genes: bioB (FHS16_005967, A0A7W5CDU0)
  (4R,5S)-dethiobiotin + (sulfur carrier)-SH + 2 reduced [2Fe-2S]-[ferredoxin] + 2 S-adenosyl-L-methionine = (sulfur carrier)-H + biotin + 2 5'-deoxyadenosine + 2 L-methionine + 2 oxidized [2Fe-2S]-[ferredoxin] [RHEA:22060]

Not placed at a step:
Member: malonyl-[acyl-carrier protein] O-methyltransferase (EC 2.1.1.197). Genes: bioC (FHS16_005970, A0A7W5CFB3)
  malonyl-[ACP] + S-adenosyl-L-methionine = malonyl-[ACP] methyl ester + S-adenosyl-L-homocysteine [RHEA:17105]
Member: 8-amino-7-oxononanoate synthase (EC 2.3.1.47). Genes: FHS16_005968 (A0A7W5CDT3)
  6-carboxyhexanoyl-[ACP] + L-alanine + H(+) = (8S)-8-amino-7-oxononanoate + holo-[ACP] + CO2 [RHEA:42288]

Pathway: biotin biosynthesis (cofactor biosynthesis) in Paenibacillus endophyticus.
